# Protein export - Shewanella amazonensis
KEGG pathway saz03060
Organism: Shewanella amazonensis (Prokaryotes > Bacteria > other Gammaproteobacteria > Shewanella)
The steps and any description are KEGG's general ones. This genome's genes are matched to them by orthology.
Class: Genetic Information Processing > Folding, sorting and degradation

Genes
  Sama_0233: protein translocase subunit secY/sec61 alpha [K03076]
  Sama_0200: protein translocase subunit secE/sec61 gamma [K03073]
  Sama_0958: protein translocase subunit secG [K03075]
  Sama_2191: protein-export membrane protein SecD [K03072]
  Sama_2499: protein-export membrane protein SecD [K03072]
  Sama_2190: protein translocase subunit secF [K03074]
  Sama_2498: protein-export membrane protein SecF [K03074]
  Sama_2192: protein translocase subunit yajC [K03210]
  Sama_0009: inner membrane protein, 60 kDa [K03217]
  Sama_0362: protein translocase subunit secA [K03070; EC 7.4.2.8]
  Sama_0062: protein translocase subunit secB [K03071]
  Sama_0888: signal recognition particle subunit FFH/SRP54 (srp54) [K03106; EC 3.6.5.4]
  ffs (Sama_R0049): SRP RNA; RNA component of signal recognition particle [K01983]
  Sama_3468: signal recognition particle-docking protein FtsY [K03110]
  Sama_3205: Sec-independent protein translocase protein TatA [K03116]
  Sama_3206: twin-arginine translocation protein TatB [K03117]
  Sama_3207: Sec-independent protein translocase TatC [K03118]
  Sama_0879: signal peptidase I. Serine peptidase. MEROPS family S26A [K03100; EC 3.4.21.89]
  Sama_0925: signal peptidase II. Aspartic peptidase. MEROPS family A08 [K03101; EC 3.4.23.36]
